Yersinia pestis D106004

Carbohydrate-active enzymes of this genome, by CAZy family (locus or protein name [GenBank protein]).
Taxonomy ID: 637382
Lineage: cellular organisms; Bacteria; Pseudomonadati; Pseudomonadota; Gammaproteobacteria; Enterobacterales; Yersiniaceae; Yersinia; Yersinia pseudotuberculosis complex; Yersinia pestis
Glycoside Hydrolases (GH) in 41 proteins; GlycosylTransferases (GT) in 36 proteins; Polysaccharide Lyases (PL) in 7 proteins; Carbohydrate Esterases (CE) in 6 proteins; Auxiliary Activitys (AA) in 1 proteins; Carbohydrate-Binding Modules (CBM) in 6 proteins

GH1 (1): YPD4_1112 (BglA) [ACY58021.1]
GH2 (1): YPD4_2082 (LacZ) [ACY58989.1]
GH3 (3): YPD4_2495 (BglB) [ACY59402.1]; YPD4_0538 [ACY57447.1]; YPD4_2115 (NagZ) [ACY59022.1]
GH4 (1): YPD4_0147 [ACY57056.1]
GH5 (1): YPD4_0658 [ACY57567.1]
GH8 (1): YPD4_3517 (probable fragment) [ACY60421.1]
GH13 (2): YPD4_3167 (TreC) [ACY60071.1]; YPD4_3591 (MalS) [ACY60493.1]
GH20 (1): YPD4_2387 (partial) [ACY59294.1]
GH23 (4): YPD4_1419 [ACY58327.1]; YPD4_0391 [ACY57300.1]; YPD4_2301 [ACY59208.1]; YPD4_0731 [ACY57640.1]
GH23+CBM50+CBM50 (1): YPD4_0943 (MltD) [ACY57852.1]
GH24 (1): YPD4_1848 [ACY58756.1]
GH31 (1): YPD4_0822 [ACY57731.1]
GH36 (1): YPD4_1409 [ACY58317.1]
GH42 (1): YPD4_0818 (BgaB) [ACY57727.1]
GH53 (1): YPD4_0817 [ACY57726.1]
GH73 (1): YPD4_1602 (FlgJ) [ACY58510.1]
GH77 (1): YPD4_0110 (MalQ) [ACY57019.1]
GH94 (1): YPD4_0532 [ACY57441.1]
GH102 (1): YPD4_0890 [ACY57799.1]
GH103 (2): YPD4_2590 [ACY59497.1]; YPD4_1838 [ACY58746.1]
GH105 (1): YPD4_0830 [ACY57739.1]
GH130 (1): YPD4_2163 [ACY59070.1]
GH154 (1): YPD4_0827 [ACY57736.1]
GH192 (1): YPD4_0530 [ACY57439.1]
GHnc (6): YPD4_0721 [ACY57630.1]; YPD4_1310 [ACY58218.1]; YPD4_1308 [ACY58216.1]; YPD4_pPCP0005 (Pst) [ACY60686.1]; YPD4_1312 [ACY58220.1]; YPD4_2126 [ACY59033.1]
GT1 (1): YPD4_1749 [ACY58657.1]
GT2 (7): YPD4_2718 (WbyL) [ACY59625.1]; YPD4_1720 (HmsR) [ACY58628.1]; YPD4_1747 [ACY58655.1]; YPD4_0164 [ACY57073.1]; YPD4_0050 (KdtX) [ACY56959.1]; YPD4_1431 (fragment) [ACY58339.1]; YPD4_2726 [ACY59633.1]
GT4 (2): YPD4_2723 (WbyK) [ACY59630.1]; YPD4_2725 (WbyJ) [ACY59632.1]
GT5 (1): YPD4_3467 (GlgA) [ACY60371.1]
GT9 (4): YPD4_0163 [ACY57072.1]; YPD4_0053 (RfaF) [ACY56962.1]; YPD4_0360 [ACY57269.1]; YPD4_0052 (RfaC) [ACY56961.1]
GT19 (1): YPD4_0924 (LpxB) [ACY57833.1]
GT25 (1): YPD4_1225 [ACY58133.1]
GT26 (1): YPD4_3401 (WecG) [ACY60305.1]
GT28 (1): YPD4_0485 (MurG) [ACY57394.1]
GT30 (1): YPD4_0051 (KdtA) [ACY56960.1]
GT35 (2): YPD4_3466 (GlgP) [ACY60370.1]; YPD4_0108 + YPD4_0109 [ACY57017.1]
GT41 (1): YPD4_2840 (HmwC) [ACY59747.1]
GT51 (4): YPD4_2977 (MrcB) [ACY59881.1]; YPD4_2443 [ACY59350.1]; YPD4_0125 (MrcA) [ACY57034.1]; YPD4_3204 (MtgA) [ACY60108.1]
GT56 (1): YPD4_3403 [ACY60307.1]
GT60 (1): YPD4_2585 [ACY59492.1]
GT83 (1): YPD4_1434 [ACY58342.1]
GT108 (1): YPD4_2162 [ACY59069.1]
GT119 (2): YPD4_0484 (FtsW) [ACY57393.1]; YPD4_2417 (RodA) [ACY59324.1]
GT120 (1): YPD4_3402 [ACY60306.1]
GT121 (1): YPD4_0361 [ACY57270.1]
GT135 (1): YPD4_2724 (fragment) [ACY59631.1]
PL2 (2): YPD4_1533 (PelW) [ACY58441.1]; YPD4_3514 (PelY) [ACY60418.1]
PL8 (1): YPD4_0844 [ACY57753.1]
PL17 (1): YPD4_3057 [ACY59961.1]
PL22 (1): YPD4_1523 (OgL) [ACY58431.1]
PL38 (2): YPD4_3051 [ACY59955.1]; YPD4_3056 [ACY59960.1]
CE4 (1): YPD4_2380 [ACY59287.1]
CE4+GH153 (1): YPD4_1719 [ACY58627.1]
CE8 (1): YPD4_0364 [ACY57273.1]
CE9 (2): YPD4_2395 [ACY59302.1]; YPD4_0832 [ACY57741.1]
CE11 (1): YPD4_0491 (LpxC) [ACY57400.1]
AA10 (1): YPD4_2823 [ACY59730.1]
CBM32 (1): YPD4_3513 [ACY60417.1]
CBM34+GH13 (1): YPD4_2804 (MalZ) [ACY59711.1]
CBM48+GH13 (2): YPD4_3470 (GlgB) [ACY60374.1]; YPD4_3469 (GlgX) [ACY60373.1]
CBM50+CBM50 (1): YPD4_0321 [ACY57230.1]